One subsystem of Path2Models BMID000000141736, a genome-scale metabolic model of Sclerotinia sclerotiorum (strain ATCC 18683 / 1980 / Ss-1): 9 reactions and 8 genes.
The model assigns no subsystems; reactions are grouped by the KEGG pathway of their KEGG reaction, so a group may be only a fragment of its pathway. Arrows are two-way because the pipeline did not curate directions.

- 2 H(+) + 3 H2O + 3 NADP(+) + hydrogen selenide ⇌ 5 H(+) + selenous acid + 3 NADPH in the intracellular. Hydrogen selenide:NADP+ oxidoreductase (EC 1.8.1.2, 1.8.1.9), encoded by SS1G_05899.
- NH4(+) + 2-oxobutanoate + methylselenol ⇌ L-selenomethionine + H2O in the intracellular. Selenomethionine methanethiol-lyase (deaminating) (EC 4.4.1.1, 4.4.1.11), encoded by SS1G_01702.
- diphosphate(3-) + AMP + Sem-tRNA(Met) ⇌ L-selenomethionine + ATP + tRNA(Met) in the intracellular. Selenomethionine:tRNAMet ligase (AMP-forming) (EC 6.1.1.10), encoded by SS1G_10624 or SS1G_12187.
- 5 H(+) + L-selenomethionine + tetrahydropteroyltri-L-glutamate(4-) ⇌ 5 H(+) + selenohomocysteine + 5-methyltetrahydropteroyltri-L-glutamate(4-) in the intracellular. 5-methyltetrahydropteroyltri-L-glutamate:L-selenohomocysteine Se-methyltransferase (EC 2.1.1.13, 2.1.1.14), encoded by SS1G_10919.
- 2 H(+) + NH4(+) + pyruvate + selenohomocysteine ⇌ 2 H(+) + L-selenocystathionine + H2O in the intracellular. Selenocystathionine L-homocysteine-lyase (deaminating) (EC 4.4.1.8), encoded by SS1G_09924.
- H(+) + O-phosphonato-L-homoserine(2-) + L-selenocysteine zwitterion ⇌ H(+) + L-selenocystathionine + phosphate in the intracellular. O-phosphorylhomoserine:selenocysteine Se-(3-amino-3-carboxypropyl)transferase (EC 2.5.1.-, 2.5.1.48), encoded by SS1G_11000.
- H(+) + L-selenocystathionine + succinate(2-) ⇌ L-selenocysteine zwitterion + O-succinyl-L-homoserinate(1-) in the intracellular. O4-succinyl-L-homoserine:L-selenocysteine Se-(3-amino-3-carboxypropyl)transferase (EC 2.5.1.48), encoded by SS1G_11000.
- 2 H(+) + selenic acid + ATP ⇌ 2 H(+) + diphosphate(3-) + adenosine 5'-phosphoselenate in the intracellular. ATP:selenate adenylyltransferase (EC 2.7.7.4), encoded by SS1G_04315.
- 2 H2O + 2 NADP(+) + methylselenol ⇌ 2 H(+) + Methylselenic acid + 2 NADPH in the intracellular. methaneselenol:NADP+ oxidoreductase (EC 1.8.1.9), encoded by SS1G_05899.

Genes: SS1G_05899, SS1G_10624, SS1G_12187, SS1G_01702, SS1G_11000, SS1G_04315, SS1G_09924, SS1G_10919

Subsystem: Selenocompound metabolism